A KEGG organism pathway
Organism: Zonotrichia leucophrys gambelii (white-crowned sparrow) (Eukaryotes > Animals > Birds > Passeriformes)
Derived from the reference map by orthology, which does not show that the pathway is active here.
Only part of this genome's gene assignments is listed here.

[Interactions and regulation (reference wiring, genes placed by orthology)]
  CUBN binds AMN.
  Cyanocobalamin/Methylcobalamin/Cobamide coenzyme binds CUBN.
  Cyanocobalamin/Methylcobalamin/Cobamide coenzyme binds MMACHC.
  TCN2 binds Cyanocobalamin/Methylcobalamin/Cobamide coenzyme.
  Retinol binds RBP2.

[Genes]
  LRAT (135447320): phosphatidylcholine-retinol O-acyltransferase [K00678; EC 2.3.1.135]
  BTD (135443844): biotinidase [K01435; EC 3.5.1.12]
  ABCC1 (135454067): ATP-binding cassette, subfamily C (CFTR/MRP), member 1 [K05665; EC 7.6.2.3]
  ABCD4 (135448017): ATP-binding cassette, subfamily D (ALD), member 4 [K05678; EC 7.6.2.8]
  APOA1 (135457506): apolipoprotein A-I [K08757]
  APOA4 (135457406): apolipoprotein A-IV [K08760]
  SCARB1 (135454440): scavenger receptor class B, member 1 [K13885]
  135449921: pancreatic triacylglycerol lipase [K14073; EC 3.1.1.3]
  SLC5A6 (135446276): solute carrier family 5 (sodium-dependent multivitamin transporter), member 6 [K14386]
  APOB (135445137): apolipoprotein B [K14462]
  135450730: glutamate carboxypeptidase II (folate hydrolase 1) [K14592; EC 3.4.17.21]
  SLC19A1 (135450408): solute carrier family 19 (folate transporter), member 1 [K14609]
  SLC19A2 (135451946): thiamine transporter 1 [K14610]
  135442392: solute carrier family 23 (nucleobase transporter), member 1 [K14611]
  SLC23A1 (135453634): solute carrier family 23 (nucleobase transporter), member 1 [K14611]
  SLC46A1 (135455816): MFS transporter, PCFT/HCP family, solute carrier family 46 (folate transporter), member 1 [K14613]
  CUBN (135443692): cubilin [K14616]
  LMBRD1 (135445227): LMBR1 domain-containing protein 1 [K14617]
  MMACHC (135451234): cyanocobalamin reductase (cyanide-eliminating) / alkylcobalamin dealkylase [K14618; EC 1.16.1.6, 2.5.1.151]
  TCN2 (135454552): transcobalamin-2 [K14619]
  SLC52A3 (135456130): riboflavin transporter 2 [K14620]
  PLB1 (135445150): phospholipase B1, membrane-associated [K14621; EC 3.1.1.4, 3.1.1.5]
  RBP2 (135451821): retinol binding protein 2 [K14622]
  AMN (135448263): protein amnionless [K18259]

The pathway described above: Vitamin digestion and absorption - Zonotrichia leucophrys gambelii (white-crowned sparrow)
KEGG pathway zle04977
Class: Organismal Systems > Digestive system
